Galactose metabolism - Leptotrichia sp. oral taxon 498
KEGG pathway leq00052
Organism: Leptotrichia sp. oral taxon 498 (Prokaryotes > Bacteria > Fusobacteriota > Leptotrichia)
Genes are placed on KEGG's reference pathway by orthology. The organism may not use every step.
Class: Metabolism > Carbohydrate metabolism

UDP-Galf biosynthesis, UDP-Glc => UDP-Galf (module M01004, complete in this genome):
Step 1: UDP-glucose <=> UDP-alpha-D-galactose (R00291, EC 5.1.3.2). Catalysed by UDP-glucose 4-epimerase: BCB68_03545, BCB68_03725.
Step 2: UDP-alpha-D-galactose <=> UDP-alpha-D-galactofuranose (R00505, EC 5.4.99.9). Catalysed by UDP-galactopyranose mutase: BCB68_03485.

Further reactions:
- D-Tagatose 6-phosphate <=> D-Tagatose 1,6-bisphosphate. D-Tagatose 6-phosphate + ATP <=> D-Tagatose 1,6-bisphosphate + ADP (R03236, EC 2.7.1.11, 2.7.1.144). Catalysed by 6-phosphofructokinase 1: BCB68_09390; tagatose 6-phosphate kinase: BCB68_02675.
- D-Tagatose 1,6-bisphosphate <=> Glycerone phosphate + D-Glyceraldehyde 3-phosphate (R01069, EC 4.1.2.40). Catalysed by tagatose 1,6-diphosphate aldolase: BCB68_02670.
- D-Tagatose 6-phosphate <=> D-Tagatose 1,6-bisphosphate. CTP + D-Tagatose 6-phosphate <=> CDP + D-Tagatose 1,6-bisphosphate (R03237, EC 2.7.1.11). Catalysed by 6-phosphofructokinase 1: BCB68_09390.
- D-Tagatose 6-phosphate <=> D-Tagatose 1,6-bisphosphate. UTP + D-Tagatose 6-phosphate <=> UDP + D-Tagatose 1,6-bisphosphate (R03238, EC 2.7.1.11). Catalysed by 6-phosphofructokinase 1: BCB68_09390.
- D-Tagatose 6-phosphate <=> D-Tagatose 1,6-bisphosphate. ITP + D-Tagatose 6-phosphate <=> IDP + D-Tagatose 1,6-bisphosphate (R03239, EC 2.7.1.11). Catalysed by 6-phosphofructokinase 1: BCB68_09390.
- alpha-D-Glucose <=> alpha-D-Glucose 6-phosphate. ATP + alpha-D-Glucose <=> ADP + alpha-D-Glucose 6-phosphate (R01786, EC 2.7.1.2). Catalysed by glucokinase: BCB68_08055.
- Lactose => Lactose 6'-phosphate. Protein N(pi)-phospho-L-histidine + Lactose <=> Protein histidine + Lactose 6'-phosphate (R04393, EC 2.7.1.207). Catalysed by lactose PTS system EIIA component: BCB68_02665; lactose PTS system EIICB component: BCB68_02660.
- Lactose 6'-phosphate => D-Galactose 6-phosphate. Lactose 6'-phosphate + H2O <=> beta-D-Glucose + D-Galactose 6-phosphate (R03256, EC 3.2.1.85). Catalysed by 6-phospho-beta-galactosidase: BCB68_02655.
- D-Galactose 6-phosphate <=> D-Tagatose 6-phosphate (R03240, EC 5.3.1.26). Catalysed by galactose-6-phosphate isomerase: BCB68_02680, BCB68_02685.
- Sucrose => D-Glucose + D-Fructose. Sucrose + H2O <=> D-Fructose + D-Glucose (R00801, EC 3.2.1.26). Catalysed by beta-fructofuranosidase: BCB68_06950.
- Raffinose => Melibiose. Raffinose + H2O <=> Melibiose + D-Fructose (R02410, EC 3.2.1.26). Catalysed by beta-fructofuranosidase: BCB68_06950.
- Stachyose => D-Gal alpha 1->6D-Gal alpha 1->6D-Glucose. Stachyose + H2O <=> D-Gal alpha 1->6D-Gal alpha 1->6D-Glucose + D-Fructose (R03635, EC 3.2.1.26). Catalysed by beta-fructofuranosidase: BCB68_06950.
- D-Glucose 1-phosphate <=> UDP-glucose. UTP + D-Glucose 1-phosphate <=> Diphosphate + UDP-glucose (R00289, EC 2.7.7.9). Catalysed by UTP--glucose-1-phosphate uridylyltransferase: BCB68_03550, BCB68_08705.
- D-Glucose 1-phosphate <=> alpha-D-Glucose 6-phosphate (R00959, EC 5.4.2.2). Catalysed by phosphoglucomutase: BCB68_04680.

Modules complete in this genome:
- UDP-Galf biosynthesis, UDP-Glc => UDP-Galf (M01004)
